Carbohydrate-active enzymes of one genome, by CAZy family (locus or protein name [GenBank protein]).
Glycoside Hydrolases (GH) in 3 proteins; GlycosylTransferases (GT) in 23 proteins; Carbohydrate Esterases (CE) in 1 proteins; Carbohydrate-Binding Modules (CBM) in 1 proteins

GH23
  CRM97_06485 [ATL96469.1]
GH23+CBM50
  CRM97_05565 [ATL96310.1]
GHnc
  CRM97_00820 [ATL95439.1]
GT2
  CRM97_08175 [ATL96768.1]
  CRM97_08170 [ATL96767.1]
  CRM97_08130 [ATL96759.1]
  CRM97_08180 [ATL96769.1]
  CRM97_08190 [ATL96771.1]
GT2+GT2
  CRM97_08165 [ATL96766.1]
GT4
  CRM97_08115 [ATL96756.1]
  CRM97_08135 [ATL96760.1]
  CRM97_00400 [ATL95359.1]
  CRM97_08125 [ATL96758.1]
GT9
  CRM97_08195 (WaaF) [ATL96772.1]
  CRM97_08155 (WaaC) [ATL96764.1]
GT19
  CRM97_03485 [ATL95923.1]
GT25
  CRM97_08200 [ATL96773.1]
GT28
  CRM97_07695 (MurG) [ATL96675.1]
GT30
  CRM97_05845 [ATL96356.1]
GT32
  CRM97_08185 [ATL96770.1]
GT51
  CRM97_04900 [ATL96188.1]
GT66
  CRM97_08120 [ATL96757.1]
GT107+GT107
  CRM97_00330 [ATL95345.1]
GT119
  CRM97_08865 [ATL96899.1]
  CRM97_07690 (FtsW) [ATL96674.1]
GTnc
  CRM97_09285 (PseG) [ATL96979.1]
CE11
  CRM97_02490 [ATL95736.1]

Together, these records describe Campylobacter jejuni FDAARGOS_421.